A KEGG organism pathway
Organism: Nocardiopsis alba (Prokaryotes > Bacteria > Actinomycetota > Nocardiopsis)
The steps and any description are KEGG's general ones. This genome's genes are matched to them by orthology.
Only part of this genome's gene assignments is listed here.

[Reactions]
Decaprenol phosphate + UDP-N-acetyl-D-glucosamine => GlcNAc-pyrophosphoryldecaprenol. UDP-N-acetyl-D-glucosamine + Decaprenol phosphate <=> UMP + GlcNAc-pyrophosphoryldecaprenol (R12075, EC 2.7.8.35). Catalysed by UDP-GlcNAc:undecaprenyl-phosphate/decaprenyl-phosphate GlcNAc-1-phosphate transferase: B005_3201.

[Other genes on the map]
B005_0875: arabinofuranan 3-O-arabinosyltransferase [K16648; EC 2.4.2.-]

This pathway is Arabinogalactan biosynthesis - Mycobacterium - Nocardiopsis alba.
KEGG pathway nal00572
Class: Metabolism > Glycan biosynthesis and metabolism
